Organism: Thioclava pacifica DSM 10166. Proteins placed by automatic annotation (unreviewed entries).

Sub-pathway: UDP-N-acetyl-alpha-D-glucosamine from N-acetyl-alpha-D-glucosamine 1-phosphate
Step 1 of 1: UDP-N-acetylglucosamine diphosphorylase (EC 2.7.7.23); glucosamine-1-phosphate N-acetyltransferase (EC 2.3.1.157). Genes: glmU (TP2_11595, A0A074J291)
  N-acetyl-alpha-D-glucosamine 1-phosphate + UTP + H(+) = UDP-N-acetyl-alpha-D-glucosamine + diphosphate [RHEA:13509]
  alpha-D-glucosamine 1-phosphate + acetyl-CoA = N-acetyl-alpha-D-glucosamine 1-phosphate + CoA + H(+) [RHEA:13725]

Pathway: UDP-N-acetyl-alpha-D-glucosamine biosynthesis (nucleotide-sugar biosynthesis) in Thioclava pacifica DSM 10166.
